Organism: Streptohalobacillus salinus. Proteins placed by automatic annotation (unreviewed entries).

Sub-pathway: L-glutamate 5-semialdehyde from L-glutamate
Step 1 of 2: glutamate 5-kinase (EC 2.7.2.11). Genes: proB (DES38_104275, A0A2V3WT02)
  L-glutamate + ATP = L-glutamyl 5-phosphate + ADP [RHEA:14877]
Step 2 of 2: glutamate-5-semialdehyde dehydrogenase (EC 1.2.1.41). Genes: proA (DES38_104274, A0A2V3WFC2)
  L-glutamate 5-semialdehyde + phosphate + NADP(+) = L-glutamyl 5-phosphate + NADPH + H(+) [RHEA:19541]

Sub-pathway: L-proline from L-glutamate 5-semialdehyde
Step 1 of 1: pyrroline-5-carboxylate reductase (EC 1.5.1.2). Genes: proC (DES38_11260, A0A2V3W330), proC (DES38_10968, A0A2V3W718), proC (DES38_1073, A0A2V3W9U6)
  L-proline + NAD(+) = (S)-1-pyrroline-5-carboxylate + NADH + 2 H(+) [RHEA:14105]
  L-proline + NADP(+) = (S)-1-pyrroline-5-carboxylate + NADPH + 2 H(+) [RHEA:14109]

Pathway: L-proline biosynthesis (amino-acid biosynthesis) in Streptohalobacillus salinus.
